7,8-dihydroneopterin triphosphate biosynthesis in Thermovirga lienii DSM 17291

Class: Cofactor biosynthesis. Proteins placed by automatic annotation (unreviewed entries).

Sub-pathway: 7,8-dihydroneopterin triphosphate from GTP
Step 1 of 1: GTP cyclohydrolase I (EC 3.5.4.16). Genes: folE2 (Tlie_1307, G7V650)
  GTP + H2O = 7,8-dihydroneopterin 3'-triphosphate + formate + H(+) [RHEA:17473]
